One subsystem of EMBL GEMs Streptococcus didelphis DSM 15616, a genome-scale metabolic model of Streptococcus didelphis DSM 15616: 9 reactions and 1 gene.
The model file names no subsystems; reactions are grouped by the subsystem or pathway that their identifiers have in BiGG, VMH, KEGG or MetaCyc, so a group may be only a fragment of its pathway.

1. Murein lytic transglycosylase (murein4p4p) (periplasm)
   Two linked disacharide tetrapeptide murein units (uncrosslinked, middle of chain) => 2 N-Acetyl-D-glucosamine(anhydrous)N-Acetylmuramyl-tetrapeptide  (periplasm)

2. N-Acetyl-D-glucosamine(anhydrous)N-Acetylmuramyl-tetrapeptide amidase (periplasm)
   N-Acetyl-D-glucosamine(anhydrous)N-Acetylmuramyl-tetrapeptide + H2O => L-alanine-D-glutamate-meso-2,6-diaminoheptanedioate-D-alanine + N-Acetyl-D-glucosamine(anhydrous)N-Acetylmuramic acid  (periplasm)
   Genes: A3GU_RS0101785

3. GlcNAc-anhMurNAc tetrapeptide transport in via proton symport (periplasm)
   N-Acetyl-D-glucosamine(anhydrous)N-Acetylmuramyl-tetrapeptide [periplasm] + H+ [periplasm] => N-Acetyl-D-glucosamine(anhydrous)N-Acetylmuramyl-tetrapeptide [cytosol] + H+ [cytosol]

4. N-Acetyl-D-glucosamine(anhydrous)N-Acetylmuramyl-tetrapeptide L,D-carboxypeptidase
   N-Acetyl-D-glucosamine(anhydrous)N-Acetylmuramyl-tetrapeptide + H2O => D-Alanine + N-Acetyl-D-glucosamine(anhydrous)N-Acetylmuramyl-tripeptide  (cytosol)

5. N-Acetyl-D-glucosamine(anhydrous)N-Acetylmuramyl-tripeptide amidase
   N-Acetyl-D-glucosamine(anhydrous)N-Acetylmuramyl-tripeptide + H2O => L-alanine-D-glutamate-meso-2,6-diaminoheptanedioate + N-Acetyl-D-glucosamine(anhydrous)N-Acetylmuramic acid  (cytosol)
   Genes: A3GU_RS0101785

6. UDP-N-acetylmuramate:L-alanyl-gamma-D-glutamyl-meso-diaminopimelate ligase
   L-alanine-D-glutamate-meso-2,6-diaminoheptanedioate + ATP + UDP-N-acetylmuramate => ADP + H+ + Phosphate + UDP-N-acetylmuramoyl-L-alanyl-D-gamma-glutamyl-meso-2,6-diaminopimelate  (cytosol)

7. N-Acetyl-D-glucosamine(anhydrous)N-Acetylmuramyl beta -1,4-N-acetylglucosaminidase
   N-Acetyl-D-glucosamine(anhydrous)N-Acetylmuramic acid + H2O => N-Acetyl-D-glucosamine + 1,6-anhydrous-N-Acetylmuramate  (cytosol)

8. N-acetylglucosamine kinase, EC 2.7.1.59
   N-Acetyl-D-glucosamine + ATP => N-Acetyl-D-glucosamine 6-phosphate + ADP + H+  (cytosol)

9. 1,6-anhydrous-N-Acetylmuramate kinase
   1,6-anhydrous-N-Acetylmuramate + ATP + H2O => N-acetylmuramate 6-phosphate + ADP + H+  (cytosol)

Subsystem: Murein Recycling